A KEGG organism pathway
Organism: Gorilla gorilla gorilla (western lowland gorilla) (Eukaryotes > Animals > Mammals > Primates)
Derived from the reference map by orthology, which does not show that the pathway is active here.

Interactions and regulation (reference wiring, genes placed by orthology):
  EGF activates EGFR, the complex of ERBB2 + EGFR and the complex of EGFR + ERBB3.
  The complex of ERBB2 + EGFR activates JAK1/JAK2, SRC, GAB1, PLCG1/PLCG2 and SHC1 group (SHC1, SHC2, SHC3, SHC4).
  SRC activates STAT3 by phosphorylation.
  JAK1/JAK2 activates STAT3 by phosphorylation.
  STAT3 binds STAT3.
  GAB1 activates PIK3CA group (PIK3CA, PIK3CD, PIK3CB, PIK3R3, PIK3R1, PIK3R2).
  PIK3CA group activates Phosphatidylinositol-3,4,5-trisphosphate.
  Phosphatidylinositol-3,4,5-trisphosphate activates AKT2/AKT3/AKT1.
  AKT2/AKT3/AKT1 activates MTOR by phosphorylation.
  AKT2/AKT3/AKT1 inhibits BAD, GSK3B and FOXO3 by phosphorylation.
  FOXO3 induces expression of BCL2L11.
  MTOR activates RPS6KB1/RPS6KB2 by phosphorylation.
  MTOR inhibits EIF4EBP1 by phosphorylation.
  RPS6KB1/RPS6KB2 activates 101131142 [RP-S6e].
  EIF4EBP1 inhibits EIF4E group (EIF4E, EIF4E2, EIF4E1B, 101146847 [EIF4E]).
  SHC1 group activates GRB2.
  GRB2 activates SOS1/SOS2.
  SOS1/SOS2 activates HRAS/KRAS/NRAS.
  HRAS/KRAS/NRAS activates BRAF/RAF1/ARAF.
  BRAF/RAF1/ARAF activates MAP2K1/MAP2K2 by phosphorylation.
  MAP2K1/MAP2K2 activates MAPK3/MAPK1 by phosphorylation.
  MAPK3/MAPK1 inhibits BCL2L11 by phosphorylation.
  BCL2L11 activates BAX.
  BCL2L11 inhibits BCL2L1 and BCL2.
  BCL2L1 inhibits BAX.
  BCL2 inhibits BAX.
  PLCG1/PLCG2 activates Diacylglycerol.
  Diacylglycerol activates PRKCA/PRKCB/PRKCG.
  PRKCA/PRKCB/PRKCG indirectly activates BRAF/RAF1/ARAF.
  EGFR activates JAK1/JAK2, SRC, GAB1, PLCG1/PLCG2 and SHC1 group.
  The complex of EGFR + ERBB3 activates JAK1/JAK2, SRC, GAB1, PLCG1/PLCG2 and SHC1 group.
  TGFA activates EGFR, the complex of ERBB2 + EGFR and the complex of EGFR + ERBB3.
  Gefitinib (JP19/USAN/INN) inhibits EGFR (this link is lost in the disease state).
  Erlotinib (INN) inhibits EGFR (this link is lost in the disease state).
  NRG1/NRG2 activates the complex of EGFR + ERBB3 and the complex of ERBB3 + ERBB2.
  The complex of ERBB3 + ERBB2 activates JAK1/JAK2, SRC, GAB1, PLCG1/PLCG2 and SHC1 group.
  PTEN/134756931 [PTEN] inhibits Phosphatidylinositol-3,4,5-trisphosphate (this link is lost in the disease state).
  HGF activates the complex of MET + ERBB3 and MET.
  MET activates ERBB3 by phosphorylation.
  MET activates JAK1/JAK2, SRC, GAB1, PLCG1/PLCG2 and SHC1 group.
  The complex of MET + ERBB3 activates JAK1/JAK2, SRC, GAB1, PLCG1/PLCG2 and SHC1 group.
  IGF1 activates IGF1R.
  IGF1R activates JAK1/JAK2, SRC, GAB1, PLCG1/PLCG2 and SHC1 group.
  VEGFA activates KDR.
  KDR activates JAK1/JAK2, SRC, GAB1, PLCG1/PLCG2 and SHC1 group.
  PDGFA group (PDGFA, PDGFB, PDGFD, PDGFC) activates PDGFRA/PDGFRB.
  PDGFRA/PDGFRB activates JAK1/JAK2, SRC, GAB1, PLCG1/PLCG2 and SHC1 group.
  NF1 inhibits HRAS/KRAS/NRAS (this link is lost in the disease state).
  FGF2 activates FGFR2 group (FGFR2, FGFR3, 115932714 [FGFR3], 115932715 [FGFR3]).
  FGFR2 group activates JAK1/JAK2, SRC, GAB1, PLCG1/PLCG2 and SHC1 group.
  GAS6 activates AXL.
  AXL activates JAK1/JAK2, SRC, GAB1, PLCG1/PLCG2 and SHC1 group.
  IL6 activates IL6R.
  IL6R activates JAK1/JAK2, SRC, GAB1, PLCG1/PLCG2 and SHC1 group.

Genes:
  PIK3CA (101143811): phosphatidylinositol 4,5-bisphosphate 3-kinase catalytic subunit alpha isoform [K00922; EC 2.7.1.153]
  PIK3CD (101146434): phosphatidylinositol 4,5-bisphosphate 3-kinase catalytic subunit delta isoform isoform X1 [K00922; EC 2.7.1.153]
  PIK3CB (101152123): phosphatidylinositol 4,5-bisphosphate 3-kinase catalytic subunit beta isoform [K00922; EC 2.7.1.153]
  PTEN (101147526): phosphatidylinositol 3,4,5-trisphosphate 3-phosphatase and dual-specificity protein phosphatase PTEN isoform X1 [K01110; EC 3.1.3.16, 3.1.3.48, 3.1.3.67]
  134756931: LOW QUALITY PROTEIN: phosphatidylinositol 3,4,5-trisphosphate 3-phosphatase and dual-specificity protein phosphatase PTEN-like [K01110; EC 3.1.3.16, 3.1.3.48, 3.1.3.67]
  PLCG1 (101135199): 1-phosphatidylinositol 4,5-bisphosphate phosphodiesterase gamma-1 isoform X1 [K01116; EC 3.1.4.11]
  BAD (101151128): bcl2-associated agonist of cell death [K02158]
  BAX (101152769): apoptosis regulator BAX isoform X3 [K02159]
  BCL2 (101136123): apoptosis regulator Bcl-2 [K02161]
  PIK3R3 (101129336): phosphatidylinositol 3-kinase regulatory subunit gamma isoform X1 [K02649]
  PIK3R1 (101130978): phosphatidylinositol 3-kinase regulatory subunit alpha isoform X2 [K02649]
  PIK3R2 (101135298): phosphatidylinositol 3-kinase regulatory subunit beta [K02649]
  PRKCA (101124828): protein kinase [K02677; EC 2.7.11.13]
  HRAS (101136425): GTPase HRas isoform X1 [K02833]
  101131142: 40S ribosomal protein S6 [K02991]
  GSK3B (101125534): glycogen synthase kinase-3 beta isoform X1 [K03083; EC 2.7.11.26]
  SOS1 (101130824): son of sevenless homolog 1 isoform X1 [K03099]
  SOS2 (101137539): son of sevenless homolog 2 [K03099]
  EIF4E (101133142): eukaryotic translation initiation factor 4E isoform X3 [K03259]
  EIF4E2 (101135374): eukaryotic translation initiation factor 4E type 2 isoform X6 [K03259]
  EIF4E1B (101143470): eukaryotic translation initiation factor 4E type 1B isoform X1 [K03259]
  101146847: translation initiation factor 4E [K03259]
  EGF (101153700): pro-epidermal growth factor isoform X1 [K04357]
  PDGFA (101132059): platelet-derived growth factor subunit [K04359]
  EGFR (101126190): epidermal growth factor receptor isoform X1 [K04361; EC 2.7.10.1]
  PDGFRA (101124928): platelet-derived growth factor receptor alpha isoform X2 [K04363; EC 2.7.10.1]
  GRB2 (101133976): growth factor receptor-bound protein 2 [K04364]
  BRAF (101145098): serine/threonine-protein kinase B-raf isoform X1 [K04365; EC 2.7.11.1]
  RAF1 (101136454): RAF proto-oncogene serine/threonine-protein kinase isoform X3 [K04366; EC 2.7.11.1]
  MAP2K1 (101132391): dual specificity mitogen-activated protein kinase kinase 1 isoform X1 [K04368; EC 2.7.12.2]
  MAP2K2 (101126885): dual specificity mitogen-activated protein kinase kinase 2 [K04369; EC 2.7.12.2]
  MAPK3 (101135988): LOW QUALITY PROTEIN: mitogen-activated protein kinase 3 [K04371; EC 2.7.11.24]
  MAPK1 (101140164): mitogen-activated protein kinase 1 [K04371; EC 2.7.11.24]
  JAK2 (101149427): tyrosine-protein kinase JAK2 isoform X1 [K04447; EC 2.7.10.2]
  AKT2 (101137723): RAC-beta serine/threonine-protein kinase isoform X1 [K04456; EC 2.7.11.1]
  AKT3 (101138019): RAC-gamma serine/threonine-protein kinase [K04456; EC 2.7.11.1]
  AKT1 (129526696): RAC-alpha serine/threonine-protein kinase [K04456; EC 2.7.11.1]
  BCL2L1 (101142025): bcl-2-like protein 1 isoform X1 [K04570]
  RPS6KB1 (101126746): ribosomal protein S6 kinase beta-1 isoform X1 [K04688; EC 2.7.11.1]
  RPS6KB2 (101134525): ribosomal protein S6 kinase beta-2 [K04688; EC 2.7.11.1]
  STAT3 (101135038): signal transducer and activator of transcription 3 isoform X1 [K04692]
  IL6R (101130311): interleukin-6 receptor subunit alpha isoform X1 [K05055]
  ERBB2 (101140885): receptor tyrosine-protein kinase erbB-2 isoform X2 [K05083; EC 2.7.10.1]
  ERBB3 (109025126): receptor tyrosine-protein kinase erbB-3 [K05084; EC 2.7.10.1]
  IGF1R (101154546): insulin-like growth factor 1 receptor isoform X1 [K05087; EC 2.7.10.1]
  PDGFRB (101150577): platelet-derived growth factor receptor beta isoform X1 [K05089; EC 2.7.10.1]
  FGFR2 (101153046): fibroblast growth factor receptor 2 isoform X11 [K05093; EC 2.7.10.1]
  FGFR3 (101139997): LOW QUALITY PROTEIN: fibroblast growth factor receptor 3 [K05094; EC 2.7.10.1]
  115932714: LOW QUALITY PROTEIN: fibroblast growth factor receptor 3-like [K05094; EC 2.7.10.1]
  115932715: LOW QUALITY PROTEIN: fibroblast growth factor receptor 3-like [K05094; EC 2.7.10.1]
  KDR (101127110): vascular endothelial growth factor receptor 2 [K05098; EC 2.7.10.1]
  MET (101127399): hepatocyte growth factor receptor isoform X2 [K05099; EC 2.7.10.1]
  AXL (101128109): tyrosine-protein kinase receptor UFO isoform X1 [K05115; EC 2.7.10.1]
  IL6 (101151687): interleukin-6 isoform X1 [K05405]
  VEGFA (101131949): vascular endothelial growth factor [K05448]
  PDGFD (101134877): platelet-derived growth factor [K05450]
  PDGFC (101144807): platelet-derived growth factor [K05450]
  NRG1 (101132579): pro-neuregulin-1, membrane-bound isoform isoform X1 [K05455]
  NRG2 (101152152): pro-neuregulin-2, membrane-bound isoform isoform X1 [K05456]
  IGF1 (101154397): insulin-like growth factor I isoform X4 [K05459]
  HGF (101127877): hepatocyte growth factor isoform X1 [K05460]
  GAS6 (101144298): growth arrest-specific protein 6 isoform X2 [K05464]
  SRC (101153251): proto-oncogene tyrosine-protein kinase Src [K05704; EC 2.7.10.2]
  PLCG2 (101133643): 1-phosphatidylinositol 4,5-bisphosphate phosphodiesterase gamma-2 [K05859; EC 3.1.4.11]
  SHC1 (101136424): SHC-transforming protein 1 isoform X3 [K06279]
  MTOR (101138990): serine/threonine-protein kinase mTOR [K07203; EC 2.7.11.1]
  EIF4EBP1 (101145454): eukaryotic translation initiation factor 4E-binding protein 1 [K07205]
  KRAS (101144039): GTPase KRas isoform X1 [K07827]
  NRAS (101146562): GTPase NRas [K07828]
  NF1 (101154560): neurofibromin isoform X1 [K08052]
  TGFA (101140326): protransforming growth factor alpha isoform X1 [K08774]
  ARAF (101134493): serine/threonine-protein kinase A-Raf [K08845; EC 2.7.11.1]
  FOXO3 (101153605): forkhead box protein O3 [K09408]
  GAB1 (101147447): GRB2-associated-binding protein 1 isoform X2 [K09593]
  JAK1 (101133331): tyrosine-protein kinase JAK1 [K11217; EC 2.7.10.2]
  BCL2L11 (101149097): bcl-2-like protein 11 isoform X1 [K16341]
  PDGFB (101138492): platelet-derived growth factor subunit [K17386]
  SHC2 (101129046): SHC-transforming protein 2 [K17447]
  SHC3 (101127418): SHC-transforming protein 3 isoform X2 [K17448]
  SHC4 (101154420): SHC-transforming protein 4 [K17449]
  FGF2 (101137337): fibroblast growth factor 2 [K18497]
  PRKCB (101150691): protein kinase [K19662; EC 2.7.11.13]
  PRKCG (101139074): protein kinase [K19663; EC 2.7.11.13]

This pathway is EGFR tyrosine kinase inhibitor resistance - Gorilla gorilla gorilla (western lowland gorilla).
KEGG pathway ggo01521
Class: Human Diseases > Drug resistance: antineoplastic
